Organism: Chryseobacterium formosense. Proteins placed by automatic annotation (unreviewed entries).

Sub-pathway: lipid IV(A) from (3R)-3-hydroxytetradecanoyl-[acyl-carrier-protein] and UDP-N-acetyl-alpha-D-glucosamine
Step 2 of 6: UDP-3-O-acyl-N-acetylglucosamine deacetylase (EC 3.5.1.108); 3-hydroxyacyl-[acyl-carrier-protein] dehydratase (EC 4.2.1.59). Genes: lpxC (IX39_06935, A0A085Z7G7)
  a UDP-3-O-[(3R)-3-hydroxyacyl]-N-acetyl-alpha-D-glucosamine + H2O = a UDP-3-O-[(3R)-3-hydroxyacyl]-alpha-D-glucosamine + acetate [RHEA:67816]
  a (3R)-hydroxyacyl-[ACP] = a (2E)-enoyl-[ACP] + H2O [RHEA:13097]
Step 6 of 6: tetraacyldisaccharide 4'-kinase (EC 2.7.1.130). Genes: lpxK (IX39_00695, A0A085Z468)
  a lipid A disaccharide + ATP = a lipid IVA + ADP + H(+) [RHEA:67840]

Pathway: lipid IV(A) biosynthesis (glycolipid biosynthesis) in Chryseobacterium formosense.
